Staphyloxanthin biosynthesis in Mucilaginibacter ginkgonis

Class: Carotenoid biosynthesis. Proteins placed by automatic annotation (unreviewed entries).

Other members. Genes: GO620_013975 (A0A6I4INC3)
